Organism: Aphanomyces invadans. Proteins placed by automatic annotation (unreviewed entries).

Other members. Genes: DYB32_004565 (A0A418AX80), DYB32_000236 (A0A418BAJ8)

Pathway: L-lysine degradation via saccharopine pathway (amino-acid degradation) in Aphanomyces invadans.
